# map04900 - Sporothrix schenckii
KEGG pathway ssck04900
Organism: Sporothrix schenckii (Eukaryotes > Fungi > Ascomycetes > Sordariomycetes)
Projected from a reference pathway through KEGG orthologs, so not all of it need apply to this organism.

Genes:
  SPSK_08366: hypothetical protein [K01052; EC 3.1.1.13]
  SPSK_04402: hypothetical protein [K01054; EC 3.1.1.23]
  SPSK_07760: GTP cyclohydrolase I [K01495; EC 3.5.4.16]
  SPSK_03252: aromatic-L-amino-acid decarboxylase [K01593; EC 4.1.1.28, 4.1.1.105]
  SPSK_04178: hypothetical protein [K03083; EC 2.7.11.26]
  SPSK_03121: heat shock 70kDa protein 1/8 [K03283]
  SPSK_08625: heat shock 70kDa protein 1/8 [K03283]
  SPSK_08698: molecular chaperone HtpG [K04079]
  SPSK_00536: extracellular signal-regulated kinase 1/2 [K04371; EC 2.7.11.24]
  SPSK_07459: guanine nucleotide binding protein (G protein), beta 1 [K04536]
  SPSK_03414: guanine nucleotide binding protein (G protein), alpha, other [K04630]
  SPSK_07554: guanine nucleotide binding protein (G protein), alpha, other [K04630]
  SPSK_08554: histone deacetylase 1/2 [K06067; EC 3.5.1.98]
  SPSK_06845: FKBP12-rapamycin complex-associated protein [K07203; EC 2.7.11.1]
  SPSK_01580: tubulin beta [K07375]
  SPSK_08345: mediator of RNA polymerase II transcription subunit 14 [K15156]
